Organism: Medicago truncatula
Source: MapMan bin assignment (PLAZA 5.0)

Component ALA (13):
Medtr0021s0360, Medtr2g090610, Medtr2g099690, Medtr3g007240, Medtr3g037330, Medtr4g112430, Medtr5g037210, Medtr6g006910, Medtr7g073480, Medtr8g018290, Medtr8g044210, Medtr8g062150, Medtr8g069920

Regulatory component ALIS (4):
Medtr2g067760, Medtr2g101400, Medtr2g451450, Medtr7g086110

MapMan bin: Solute transport > primary active transport > P-type ATPase superfamily > P4 family > phospholipid flippase complex
Identifier: 24.1.2.4.1
Parent bin: Solute transport > primary active transport > P-type ATPase superfamily > P4 family
Child terms with annotated genes: Solute transport > primary active transport > P-type ATPase superfamily > P4 family > phospholipid flippase complex > P4-type ATPase component ALA (13); Solute transport > primary active transport > P-type ATPase superfamily > P4 family > phospholipid flippase complex > regulatory component ALIS (4)
